Organism: Maridesulfovibrio salexigens DSM 2638. Proteins placed by automatic annotation (unreviewed entries).

Member: UDP-glucose--hexose-1-phosphate uridylyltransferase (EC 2.7.7.12). Genes: Desal_0508 (C6BXL7)
  alpha-D-galactose 1-phosphate + UDP-alpha-D-glucose = alpha-D-glucose 1-phosphate + UDP-alpha-D-galactose [RHEA:13989]
Member: UDP-glucose 4-epimerase (EC 5.1.3.2). Genes: Desal_2033 (C6BVB8)
  UDP-alpha-D-glucose = UDP-alpha-D-galactose [RHEA:22168]

Pathway: galactose metabolism (carbohydrate metabolism) in Maridesulfovibrio salexigens DSM 2638.
